Heparin biosynthesis in Trachymyrmex cornetzi

Class: Glycan metabolism. Proteins placed by automatic annotation (unreviewed entries).

Member: heparosan-N-sulfate-glucuronate 5-epimerase (EC 5.1.3.17). Genes: ALC57_15983 (A0A195DG75)
  [heparosan-N-sulfate](n) = [heparan-N-sulfate](n) [RHEA:20197]
Other members. Genes: ALC57_10843 (A0A195DWC5)
